Proline biosynthesis in Saccharobesus litoralis CCB-QB4

Genome GCF_003063625.1 (Gammaproteobacteria); 3 of 4 orthologous groups present.

- ProB, Glutamate 5-kinase (COG0263; EC 2.7.2.11): C2869_RS09460 (WP_108602704.1, 366 aa)
- ProA, Gamma-glutamyl phosphate reductase (COG0014; EC 1.2.1.41): C2869_RS09465 (WP_108602705.1, 416 aa)
- ProC, Pyrroline-5-carboxylate reductase (COG0345; EC 1.5.1.2): C2869_RS14020 (WP_108603533.1, 278 aa)
Not found in this genome: OCDMu (COG2423)
